A KEGG organism pathway
Organism: Bacillus spizizenii T30 (Prokaryotes > Bacteria > Bacilli > Bacillus)
The steps and any description are KEGG's general ones. This genome's genes are matched to them by orthology.

[Reactions]
- Propanoyl-CoA <=> Propenoyl-CoA. Electron-transferring flavoprotein + Propanoyl-CoA <=> Reduced electron-transferring flavoprotein + Propenoyl-CoA (R04432, EC 1.3.8.1). Catalysed by butyryl-CoA dehydrogenase: BIS30_08310.
- 3-Oxopropanoate => Acetyl-CoA. 3-Oxopropanoate + CoA + NAD+ <=> Acetyl-CoA + CO2 + NADH + H+ (R00705, EC 1.2.1.18, 1.2.1.27). Catalysed by malonate-semialdehyde dehydrogenase (acetylating) / methylmalonate-semialdehyde dehydrogenase: BIS30_09755.
- 3-Oxopropanoate => Acetyl-CoA. 3-Oxopropanoate + CoA + NADP+ <=> Acetyl-CoA + CO2 + NADPH + H+ (R00706, EC 1.2.1.18). Catalysed by malonate-semialdehyde dehydrogenase (acetylating) / methylmalonate-semialdehyde dehydrogenase: BIS30_09755.
- (S)-Methylmalonyl-CoA <=> (R)-Methylmalonyl-CoA. (R)-Methylmalonyl-CoA <=> (S)-Methylmalonyl-CoA (R02765, EC 5.1.99.1). Catalysed by methylmalonyl-CoA/ethylmalonyl-CoA epimerase: BIS30_01675.
- Oxaloacetate + Propanoyl-CoA <=> 2-Methylcitrate. 2-Methylcitrate + CoA <=> Propanoyl-CoA + Oxaloacetate + H2O (R00931, EC 2.3.3.5). Catalysed by 2-methylcitrate synthase: BIS30_04005.
- 2-Methylcitrate => (Z)-But-2-ene-1,2,3-tricarboxylate. 2-Methylcitrate <=> (Z)-But-2-ene-1,2,3-tricarboxylate + H2O (R04424, EC 4.2.1.79). Catalysed by 2-methylcitrate dehydratase: prpD (BIS30_01780).
- (Z)-But-2-ene-1,2,3-tricarboxylate <=> (2S,3R)-3-Hydroxybutane-1,2,3-tricarboxylate. (2S,3R)-3-Hydroxybutane-1,2,3-tricarboxylate <=> (Z)-But-2-ene-1,2,3-tricarboxylate + H2O (R04425, EC 4.2.1.99). Catalysed by aconitate hydratase A / 2-methylisocitrate dehydratase: BIS30_19860.
- (2S,3R)-3-Hydroxybutane-1,2,3-tricarboxylate <=> Succinate. (2S,3R)-3-Hydroxybutane-1,2,3-tricarboxylate <=> Pyruvate + Succinate (R00409, EC 4.1.3.30). Catalysed by methylisocitrate lyase: BIS30_01775.
- Propanoyl-CoA <=> Propionyladenylate. Propionyladenylate + CoA <=> AMP + Propanoyl-CoA (R00926, EC 6.2.1.1). Catalysed by acetyl-CoA synthetase: BIS30_04160, BIS30_04225.
- Propionyladenylate <=> Propanoate. ATP + Propanoate <=> Diphosphate + Propionyladenylate (R01354, EC 6.2.1.1). Catalysed by acetyl-CoA synthetase: BIS30_04160, BIS30_04225.
- Propanoyl phosphate <=> Propanoyl-CoA. Propanoyl-CoA + Orthophosphate <=> Propanoyl phosphate + CoA (R00921, EC 2.3.1.8). Catalysed by phosphate acetyltransferase: eutD (BIS30_08545).
- Thiamin diphosphate + 2-Oxobutanoate => 2-(alpha-Hydroxypropyl)thiamine diphosphate. 2-Oxobutanoate + Thiamin diphosphate <=> 2-(alpha-Hydroxypropyl)thiamine diphosphate + CO2 (R10996, EC 1.2.4.4). Catalysed by 2-oxoisovalerate dehydrogenase E1 component subunit alpha: BIS30_01740; 2-oxoisovalerate dehydrogenase E1 component subunit beta: BIS30_01735.
- 2-(alpha-Hydroxypropyl)thiamine diphosphate + Enzyme N6-(lipoyl)lysine <=> Enzyme N6-(S-propyldihydrolipoyl)lysine + Thiamin diphosphate (R10997, EC 1.2.4.4). Catalysed by 2-oxoisovalerate dehydrogenase E1 component subunit alpha: BIS30_01740; 2-oxoisovalerate dehydrogenase E1 component subunit beta: BIS30_01735.
- Enzyme N6-(S-propyldihydrolipoyl)lysine => Enzyme N6-(dihydrolipoyl)lysine + Propanoyl-CoA. Propanoyl-CoA + Enzyme N6-(dihydrolipoyl)lysine <=> CoA + Enzyme N6-(S-propyldihydrolipoyl)lysine (R10998, EC 2.3.1.168). Catalysed by 2-oxoisovalerate dehydrogenase E2 component (dihydrolipoyl transacylase): BIS30_01730.
- Enzyme N6-(dihydrolipoyl)lysine => Enzyme N6-(lipoyl)lysine. Enzyme N6-(dihydrolipoyl)lysine + NAD+ <=> Enzyme N6-(lipoyl)lysine + NADH + H+ (R07618, EC 1.8.1.4). Catalysed by dihydrolipoyl dehydrogenase: BIS30_01745, acoL (BIS30_14655), BIS30_18120.
- Propanoate <=> Propanoyl phosphate. ATP + Propanoate <=> ADP + Propanoyl phosphate (R01353, EC 2.7.2.1). Catalysed by acetate kinase: BIS30_04115.
- Propenoyl-CoA => Propanoyl-CoA. Propanoyl-CoA + NADP+ <=> Propenoyl-CoA + NADPH + H+ (R00919, EC 1.3.1.-). Catalysed by acrylyl-CoA reductase (NADPH): BIS30_15865.
- beta-Alanine <=> 3-Oxopropanoate. beta-Alanine + 2-Oxoglutarate <=> 3-Oxopropanoate + L-Glutamate (R00908, EC 2.6.1.19). Catalysed by 4-aminobutyrate aminotransferase / (S)-3-amino-2-methylpropionate transaminase / 5-aminovalerate transaminase: BIS30_12530.
- Acetyl-CoA => Malonyl-CoA. ATP + Acetyl-CoA + HCO3- <=> ADP + Orthophosphate + Malonyl-CoA (R00742, EC 6.4.1.2). Catalysed by acetyl-CoA carboxylase, biotin carboxylase subunit: BIS30_20005; acetyl-CoA carboxylase carboxyl transferase subunit alpha: BIS30_04035; acetyl-CoA carboxylase carboxyl transferase subunit beta: BIS30_04040; acetyl-CoA carboxylase biotin carboxyl carrier protein: BIS30_01905, BIS30_20000.
- (S)-Methylmalonate semialdehyde => Propanoyl-CoA. (S)-Methylmalonate semialdehyde + CoA + NAD+ <=> Propanoyl-CoA + CO2 + NADH + H+ (R00935, EC 1.2.1.27). Catalysed by malonate-semialdehyde dehydrogenase (acetylating) / methylmalonate-semialdehyde dehydrogenase: BIS30_09755.
- Succinate <=> Succinyl-CoA. ATP + Succinate + CoA <=> ADP + Orthophosphate + Succinyl-CoA (R00405, EC 6.2.1.5). Catalysed by succinyl-CoA synthetase alpha subunit: BIS30_18905; succinyl-CoA synthetase beta subunit: sucC (BIS30_18900).
- 2-Hydroxybutanoic acid <=> 2-Oxobutanoate. 2-Hydroxybutanoic acid + NAD+ <=> 2-Oxobutanoate + NADH + H+ (R01000, EC 1.1.1.27). Catalysed by L-lactate dehydrogenase: BIS30_12070.
- Glycerone phosphate => Methylglyoxal. Glycerone phosphate <=> Methylglyoxal + Orthophosphate (R01016, EC 4.2.3.3). Catalysed by methylglyoxal synthase: BIS30_00885.
- (S)-Lactaldehyde <=> Methylglyoxal. (S)-Lactaldehyde + NADP+ <=> Methylglyoxal + NADPH + H+ (R02260, EC 1.1.1.283). Catalysed by methylglyoxal/glyoxal reductase: BIS30_03955, BIS30_06325.

[Compounds on the reference map, across all species]
Acetyl-CoA; Succinate; Thiamin diphosphate; Malonyl-CoA; Succinyl-CoA; beta-Alanine; Propanoyl-CoA; 2-Oxobutanoate; Glycerone phosphate; Propanoate; (S)-Lactate; 3-Oxopropanoate; (S)-Lactaldehyde; Propanal; Acrylic acid; Methylglyoxal; Propane-1,2-diol; (S)-Methylmalonyl-CoA; Propynoate; Lactoyl-CoA; Propenoyl-CoA; 3-Hydroxypropanoate; (R)-Methylmalonyl-CoA; Methylmalonate; 2-Methylcitrate; beta-Alanyl-CoA; Propanoyl phosphate; (Z)-But-2-ene-1,2,3-tricarboxylate; (2S,3R)-3-Hydroxybutane-1,2,3-tricarboxylate; Hydroxyacetone; 3-Hydroxypropionyl-CoA; Propane-1-ol; Propionyladenylate; 2-Hydroxybutanoic acid; 3-Oxopropionyl-CoA; (S)-Methylmalonate semialdehyde; Enzyme N6-(lipoyl)lysine; Enzyme N6-(dihydrolipoyl)lysine; 2-(alpha-Hydroxypropyl)thiamine diphosphate; Enzyme N6-(S-propyldihydrolipoyl)lysine; 2-Methyl-trans-aconitate

Name of this pathway: Propanoate metabolism - Bacillus spizizenii T30
KEGG pathway bit00640
Class: Metabolism > Carbohydrate metabolism

[Modules complete in this genome]
- Methylcitrate cycle (M00982)

[Related pathways]
- Glycolysis / Gluconeogenesis; Citrate cycle (TCA cycle); Glycine, serine and threonine metabolism; Cysteine and methionine metabolism; Valine, leucine and isoleucine degradation; beta-Alanine metabolism; Pyruvate metabolism; C5-Branched dibasic acid metabolism; Pantothenate and CoA biosynthesis
